Alpha-ribazole biosynthesis in Acinetobacter brisouii CIP 110357

Class: Nucleoside biosynthesis. Proteins placed by automatic annotation (unreviewed entries).

Sub-pathway: alpha-ribazole from 5,6-dimethylbenzimidazole
Step 1 of 2: nicotinate-nucleotide--dimethylbenzimidazole phosphoribosyltransferase (EC 2.4.2.21). Genes: cobT (P255_01129, V2UC21)
  5,6-dimethylbenzimidazole + nicotinate beta-D-ribonucleotide = alpha-ribazole 5'-phosphate + nicotinate + H(+) [RHEA:11196]
